Mannose type O-glycan biosynthesis - Streptomyces laurentii
KEGG pathway slau00515
Organism: Streptomyces laurentii (Prokaryotes > Bacteria > Actinomycetota > Streptomyces)
Projected from a reference pathway through KEGG orthologs, so not all of it need apply to this organism.
Class: Metabolism > Glycan biosynthesis and metabolism

Reactions
Dolichyl phosphate D-mannose + [Protein]-L-serine => (Man)1 (Ser/Thr)1. Dolichyl phosphate D-mannose + [Protein]-L-serine <=> Dolichyl phosphate + G13027 (R07620, EC 2.4.1.109). Catalysed by dolichyl-phosphate-mannose-protein mannosyltransferase: SLA_2926.
